A KEGG organism pathway
Organism: Corallococcus exiguus (Prokaryotes > Bacteria > Myxococcota > Corallococcus)
The steps and any description are KEGG's general ones. This genome's genes are matched to them by orthology.

[Reactions]
  L-Selenocysteine => L-Alanine + Hydrogen selenide. L-Selenocysteine + Reduced acceptor <=> Hydrogen selenide + L-Alanine + Acceptor (R03599, EC 4.4.1.16). Catalysed by cysteine desulfurase / selenocysteine lyase: ACN6A2_11640.
  Hydrogen selenide => Selenophosphoric acid. ATP + Hydrogen selenide + H2O <=> AMP + Selenophosphoric acid + Orthophosphate (R03595, EC 2.7.9.3). Catalysed by selenide, water dikinase: selD (ACN6A2_06920).
  L-Seryl-tRNA(Sec) + Selenophosphoric acid => L-Selenocysteinyl-tRNA(Sec). L-Seryl-tRNA(Sec) + Selenophosphoric acid <=> L-Selenocysteinyl-tRNA(Sec) + Orthophosphate (R08219, EC 2.9.1.1). Catalysed by L-seryl-tRNA(Ser) seleniumtransferase: selA (ACN6A2_00735).
  Selenate => Adenylyl selenate. ATP + Selenate <=> Diphosphate + Adenylyl selenate (R04929, EC 2.7.7.4). Catalysed by sulfate adenylyltransferase subunit 1: ACN6A2_40670; sulfate adenylyltransferase subunit 2: cysD (ACN6A2_40675).
  Se-Methyl-L-selenocysteine => Methaneselenol. Se-Methyl-L-selenocysteine + H2O <=> Pyruvate + Ammonia + Methaneselenol (R09366, EC 4.4.1.1). Catalysed by cystathionine gamma-lyase: ACN6A2_27935.
  Selenohomocysteine => L-Selenomethionine. Selenohomocysteine + 5-Methyltetrahydropteroyltri-L-glutamate <=> L-Selenomethionine + Tetrahydropteroyltri-L-glutamate (R09365, EC 2.1.1.13). Catalysed by 5-methyltetrahydrofolate--homocysteine methyltransferase: metH (ACN6A2_07045).
  L-Selenomethionine => Methaneselenol. L-Selenomethionine + H2O <=> Methaneselenol + Ammonia + 2-Oxobutanoate (R04770, EC 4.4.1.1, 4.4.1.11). Catalysed by cystathionine gamma-lyase: ACN6A2_27935; methionine-gamma-lyase: ACN6A2_07105.
  L-Selenomethionine => Selenomethionyl-tRNA(Met). ATP + L-Selenomethionine + tRNA(Met) <=> AMP + Diphosphate + Selenomethionyl-tRNA(Met) (R04773, EC 6.1.1.10). Catalysed by methionyl-tRNA synthetase: metG (ACN6A2_32255).
  Selenite => Hydrogen selenide. Hydrogen selenide + 3 NADP+ + 3 H2O <=> Selenite + 3 NADPH + 5 H+ (R03596, EC 1.8.1.9). Catalysed by thioredoxin reductase (NADPH): trxB (ACN6A2_07110), ACN6A2_40565.
  Methylselenic acid => Methaneselenol. 2 NADPH + 2 H+ + Methylselenic acid <=> 2 NADP+ + 2 H2O + Methaneselenol (R09372, EC 1.8.1.9). Catalysed by thioredoxin reductase (NADPH): trxB, ACN6A2_40565.

This pathway is Selenocompound metabolism - Corallococcus exiguus.
KEGG pathway cexi00450
Class: Metabolism > Metabolism of other amino acids
